Organism: Hoylesella shahii DSM 15611 = JCM 12083. Proteins placed by automatic annotation (unreviewed entries).

Sub-pathway: 7,8-dihydroneopterin triphosphate from GTP
Step 1 of 1: GTP cyclohydrolase I (EC 3.5.4.16). Genes: folE (EJ73_00657, A0A318HYT8)
  GTP + H2O = 7,8-dihydroneopterin 3'-triphosphate + formate + H(+) [RHEA:17473]

Pathway: 7,8-dihydroneopterin triphosphate biosynthesis (cofactor biosynthesis) in Hoylesella shahii DSM 15611 = JCM 12083.
